CTP biosynthesis via de novo pathway in Pseudocohnilembus persalinus

Class: Pyrimidine metabolism. Proteins placed by automatic annotation (unreviewed entries).

Sub-pathway: CTP from UDP
Step 2 of 2: CTP synthase (glutamine hydrolyzing) (EC 6.3.4.2). Genes: PPERSA_08953 (A0A0V0R2Y1)
  UTP + L-glutamine + ATP + H2O = CTP + L-glutamate + ADP + phosphate + 2 H(+) [RHEA:26426]
